Pathway: Herpes simplex virus 1 infection - Mycteria americana (wood stork)
KEGG pathway mame05168
Organism: Mycteria americana (wood stork) (Eukaryotes > Animals > Birds > other Neoaves)
Genes are placed on KEGG's reference pathway by orthology. The organism may not use every step.
Only part of this genome's gene assignments is listed here.
Class: Human Diseases > Infectious disease: viral

Interactions and regulation (reference wiring, genes placed by orthology):
Key: -> activation, -| inhibition, => induced expression, =| repressed expression, --- binding, -+- dissociation, ..> indirect effect, -/- lost interaction, ... state change.
TNFRSF14 -> TRAF2/TRAF5
TRAF2/TRAF5 ..> CHUK/IKBKB/IKBKG (phosphorylation)
CHUK/IKBKB/IKBKG phosphorylates NFKBIA
ITGB3 -> SRC
SRC -> SYK
SYK -> CARD9
142420684 [TLR2] -> MYD88
MYD88 -> the complex of IRAK4 + IRAK1 + TRAF6
the complex of IRAK4 + IRAK1 + TRAF6 -> CHUK; the complex of TAB1/TAB2 + MAP3K7
the complex of TAB1/TAB2 + MAP3K7 -> CHUK/IKBKB/IKBKG
CHUK -> IRF7
IRF7 => IFNK/142402683 [IFNA]; 142421583 [IFNB]/142421589 [IFNB]
NFKB1/RELA => BIRC2; NFKB1; RELA
C3 --- C5
TLR3 -> TICAM1
TICAM1 -> the complex of IRAK4 + IRAK1 + TRAF6
NFKB1/RELA => 142420043 [IL1B]; 142417313 [CCL5]; IL6; 142403383 [TNF]; IL12A/IL12B/142408705 [IL12B]
RIGI -> MAVS
MAVS -> the complex of IRAK4 + IRAK1 + TRAF6; TRAF3
TRAF3 -> TBK1
TBK1 -> IRF7 (phosphorylation)
IFIH1 -> MAVS
CGAS -> Cyclic GMP-AMP
TBK1 -> IRF7
EIF2AK2 phosphorylates EIF2S1
PPP1CB/PPP1CA/PPP1CC -| EIF2S1 (dephosphorylation)
2-5A -> RNASEL
IFNK group (IFNK, 142402683 [IFNA], 142421583 [IFNB], 142421589 [IFNB]) -> IFNAR1/IFNAR2
IFNAR1/IFNAR2 --- JAK1/TYK2
JAK1/TYK2 -> STAT1/STAT2 (phosphorylation)
STAT1/STAT2 => EIF2AK2
IFNG -> IFNGR1/IFNGR2
IFNGR1/IFNGR2 --- JAK1/JAK2
JAK1/JAK2 -> STAT1 (phosphorylation)
STAT1 => EIF2AK2
SOCS3 -| JAK1/TYK2
the complex of TAP1/TAP2 + TAPBP --- the complex of PDIA3 + CALR3/CALR
CD74 --- 142404130 [MHC2]
SRPK1 -> SRSF1 group (SRSF1, SRSF2, SRSF3, SRSF5, SRSF6, SRSF4, SRSF7, 142410417 [SRSF4_5_6], 142407346 [SRSF7]) (phosphorylation)
PIK3CA group (PIK3CA, PIK3CB, PIK3CD, PIK3R3, PIK3R2, PIK3R1) -> Phosphatidylinositol-3,4,5-trisphosphate
Phosphatidylinositol-3,4,5-trisphosphate -> AKT2/AKT3/AKT1
AKT2/AKT3/AKT1 -| the complex of TSC1 + TSC2
the complex of TSC1 + TSC2 -| RHEB
RHEB -> MTOR
MTOR -| EIF4EBP1
FASLG -> FAS
FAS -> FADD
FADD -> CASP8/142414535 [CASP8]
CASP8/142414535 [CASP8] -> CASP3; BID
BID -> 142403228 [BAX]; BAK1
142403228 [BAX] -> CYCS/142414247 [CYC]
CYCS/142414247 [CYC] -> CASP9
CASP9 -> CASP3
BAK1 -> CYCS/142414247 [CYC]
142403383 [TNF] -> TNFRSF1A
TNFRSF1A -> TRADD (indirect effect)
TRADD -> FADD
BCL2 -| BAK1
APAF1 -> CASP9

Genes:
PIK3CA (142412165): phosphatidylinositol-4,5-bisphosphate 3-kinase catalytic subunit alpha/beta/delta [K00922; EC 2.7.1.153]
PIK3CB (142412349): phosphatidylinositol-4,5-bisphosphate 3-kinase catalytic subunit alpha/beta/delta [K00922; EC 2.7.1.153]
PIK3CD (142418644): phosphatidylinositol-4,5-bisphosphate 3-kinase catalytic subunit alpha/beta/delta [K00922; EC 2.7.1.153]
RNASEL (142412534): ribonuclease L [K01165]
APAF1 (142407920): apoptotic protease-activating factor [K02084]
142403228: apoptosis regulator BAX [K02159]
BCL2 (142405869): apoptosis regulator Bcl-2 [K02161]
CASP3 (142409112): caspase 3 [K02187; EC 3.4.22.56]
DAXX (142403353): death-associated protein 6 [K02308]
FADD (142410082): FAS-associated death domain protein [K02373]
NFKB1 (142409303): nuclear factor NF-kappa-B p105 subunit [K02580]
PIK3R3 (142412837): phosphoinositide-3-kinase regulatory subunit alpha/beta/delta [K02649]
PIK3R2 (142420518): phosphoinositide-3-kinase regulatory subunit alpha/beta/delta [K02649]
PIK3R1 (142421600): phosphoinositide-3-kinase regulatory subunit alpha/beta/delta [K02649]
142403383: tumor necrosis factor superfamily, member 2 [K03156]
TNFRSF1A (142414587): tumor necrosis factor receptor superfamily member 1A [K03158]
TRADD (142413882): tumor necrosis factor receptor type 1-associated DEATH domain protein [K03171]
TRAF2 (142418344): TNF receptor-associated factor 2 [K03173; EC 2.3.2.27]
TRAF3 (142410679): TNF receptor-associated factor 3 [K03174]
TRAF6 (142410274): TNF receptor-associated factor 6 [K03175; EC 2.3.2.27]
EIF2S1 (142410433): translation initiation factor 2 subunit 1 [K03237]
EIF2B5 (142412213): translation initiation factor eIF-2B subunit epsilon [K03240]
EIF2B3 (142412810): translation initiation factor eIF-2B subunit gamma [K03241]
EIF2B4 (142407871): translation initiation factor eIF-2B subunit delta [K03680]
EIF2B2 (142410534): translation initiation factor eIF-2B subunit beta [K03754]
C3 (142421279): complement component 3 [K03990]
C5 (142418093): complement component 5 [K03994]
FASLG (142413173): tumor necrosis factor ligand superfamily member 6 [K04389]
FAS (142411267): tumor necrosis factor receptor superfamily member 6 [K04390]
142414535: caspase 8 [K04398; EC 3.4.22.61]
CASP8 (142414756): caspase 8 [K04398; EC 3.4.22.61]
CASP9 (142418418): caspase 9 [K04399; EC 3.4.22.62]
TAB1 (142409184): TAK1-binding protein 1 [K04403]
TAB2 (142408470): TAK1-binding protein 2 [K04404]
MAP3K7 (142408198): mitogen-activated protein kinase kinase kinase 7 [K04427; EC 2.7.11.25]
JAK2 (142402829): Janus kinase 2 [K04447; EC 2.7.10.2]
AKT2 (142403763): RAC serine/threonine-protein kinase [K04456; EC 2.7.11.1]
AKT3 (142407029): RAC serine/threonine-protein kinase [K04456; EC 2.7.11.1]
AKT1 (142410704): RAC serine/threonine-protein kinase [K04456; EC 2.7.11.1]
CHUK (142411502): inhibitor of nuclear factor kappa-B kinase subunit alpha [K04467; EC 2.7.11.10]
142420043: interleukin 1 beta [K04519]
BCL2L1 (142417047): Bcl-2-like 1 (apoptosis regulator Bcl-X) [K04570]
IFNG (142404614): interferon gamma [K04687]
SOCS3 (142417820): suppressor of cytokine signaling 3 [K04696]
BID (142411374): BH3 interacting domain death agonist [K04726]
MYD88 (142405245): myeloid differentiation primary response protein MyD88 [K04729]
IRAK1 (142404125): interleukin-1 receptor-associated kinase 1 [K04730; EC 2.7.11.1]
IRAK4 (142406026): interleukin-1 receptor-associated kinase 4 [K04733; EC 2.7.11.1]
NFKBIA (142410492): NF-kappa-B inhibitor alpha [K04734]
RELA (142421472): transcription factor p65 [K04735]
IFNAR1 (142417187): interferon receptor 1 [K05130]
IFNAR2 (142406195): interferon receptor 2 [K05131]
IFNGR1 (142408383): interferon gamma receptor 1 [K05132]
IFNGR2 (142417199): interferon gamma receptor 2 [K05133]
TNFRSF14 (142418501): tumor necrosis factor receptor superfamily member 14 [K05152]
TLR3 (142409098): toll-like receptor 3 [K05401]
IL6 (142405482): interleukin 6 [K05405]
IL12A (142412995): interleukin 12A [K05406]
TBK1 (142406266): TANK-binding kinase 1 [K05410; EC 2.7.11.10]
142402683: interferon alpha [K05414]
IFNK (142402808): interferon alpha [K05414]
142421583: interferon-like [K05415]
142421589: interferon-like [K05415]
142408705: interleukin 12B [K05425]
IL12B (142413614): interleukin 12B [K05425]
TAP1 (142404137): ATP-binding cassette, subfamily B (MDR/TAP), member 2 [K05653; EC 7.4.2.14]
TAP2 (142404149): ATP-binding cassette, subfamily B (MDR/TAP), member 3 [K05654; EC 7.4.2.14]
SRC (142417090): tyrosine-protein kinase Src [K05704; EC 2.7.10.2]
TICAM1 (142420381): toll-like receptor adapter molecule 1 [K05842]
SYK (142402623): spleen tyrosine kinase [K05855; EC 2.7.10.2]
NECTIN1 (142418932): poliovirus receptor-related protein 1 [K06081]
PPP1CB (142407129): serine/threonine-protein phosphatase PP1 catalytic subunit [K06269; EC 3.1.3.16]
PPP1CA (142410047): serine/threonine-protein phosphatase PP1 catalytic subunit [K06269; EC 3.1.3.16]
PPP1CC (142416397): serine/threonine-protein phosphatase PP1 catalytic subunit [K06269; EC 3.1.3.16]
ITGB3 (142419887): integrin beta 3 [K06493]
CD74 (142413369): CD74 antigen [K06505]
142404130: class II histocompatibility antigen, B-L beta chain-like [K06752]
MTOR (142418410): serine/threonine-protein kinase mTOR [K07203; EC 2.7.11.1]
EIF4EBP1 (142420038): eukaryotic translation initiation factor 4E binding protein 1 [K07205]
TSC1 (142418275): tuberous sclerosis 1 [K07206]
TSC2 (142415988): tuberous sclerosis 2 [K07207]
RHEB (142405266): Ras homolog enriched in brain [K07208]
IKBKB (142420058): inhibitor of nuclear factor kappa-B kinase subunit beta [K07209; EC 2.7.11.10]
IKBKG (142403336): inhibitor of nuclear factor kappa-B kinase subunit gamma [K07210]
PTPN11 (142416321): tyrosine-protein phosphatase non-receptor type 11 [K07293; EC 3.1.3.48]
142418506: tyrosine-protein phosphatase non-receptor type 11 [K07293; EC 3.1.3.48]
B2M (142411527): beta-2-microglobulin [K08055]
PDIA3 (142411902): protein disulfide-isomerase A3 [K08056; EC 5.3.4.1]
CALR3 (142420531): calreticulin [K08057]
CALR (142421232): calreticulin [K08057]
TAPBP (142403357): TAP binding protein (tapasin) [K08058]
CYCS (142405500): cytochrome c [K08738]
142414247: cytochrome c [K08738]
POU2F1 (142416417): POU domain transcription factor, class 2 [K09364]
POU2F3 (142418804): POU domain transcription factor, class 2 [K09364]
IRF7 (142410245): interferon regulatory factor 7 [K09447]
TRAF5 (142407178): TNF receptor-associated factor 5 [K09849]
142411556: E3 SUMO-protein ligase PML [K10054; EC 2.3.2.-]
PML (142411557): E3 SUMO-protein ligase PML [K10054; EC 2.3.2.-]
142420684: toll-like receptor 2 [K10159]
JAK1 (142412944): Janus kinase 1 [K11217; EC 2.7.10.2]
TYK2 (142421260): non-receptor tyrosine-protein kinase TYK2 [K11219; EC 2.7.10.2]
STAT1 (142414295): signal transducer and activator of transcription 1 [K11220]
STAT2 (142421009): signal transducer and activator of transcription 2 [K11221]
142417313: C-C motif chemokine 5 [K12499]
RIGI (142422024): ATP-dependent RNA helicase DDX58 [K12646; EC 5.6.2.6]
IFIH1 (142414549): interferon-induced helicase C domain-containing protein 1 [K12647; EC 5.6.2.6]
MAVS (142408844): mitochondrial antiviral-signaling protein [K12648]
CARD9 (142418037): caspase recruitment domain-containing protein 9 [K12794]
ALYREF (142417942): THO complex subunit 4 [K12881]
SRSF1 (142417200): serine/arginine-rich splicing factor 1 [K12890]
SRSF2 (142417653): serine/arginine-rich splicing factor 2/8 [K12891]
SRSF3 (142418996): serine/arginine-rich splicing factor 3 [K12892]
SRSF5 (142410406): serine/arginine-rich splicing factor 4/5/6 [K12893]
142410417: serine/arginine-rich splicing factor 4/5/6 [K12893]
SRSF6 (142417151): serine/arginine-rich splicing factor 4/5/6 [K12893]
SRSF4 (142419422): serine/arginine-rich splicing factor 4/5/6 [K12893]
142407346: serine/arginine-rich splicing factor 7 [K12896]
SRSF7 (142407348): serine/arginine-rich splicing factor 7 [K12896]
BAK1 (142419189): Bcl-2 homologous antagonist/killer [K14021]
HCFC1 (142403386): host cell factor 1 [K14966]
SRPK1 (142419185): serine/threonine-protein kinase SRPK1 [K15409; EC 2.7.11.1]
BIRC2 (142404353): baculoviral IAP repeat-containing protein 2/3 [K16060]
EIF2AK2 (142407058): eukaryotic translation initiation factor 2-alpha kinase 2 [K16195; EC 2.7.11.1]
CGAS (142408124): cyclic GMP-AMP synthase [K17834; EC 2.7.7.86]
HCFC2 (142410264): host cell factor 2 [K27390]
TAPBPL (142414301): tapasin-related protein [K28445]
